Biotin metabolism in Paraburkholderia fungorum
Subsystem of Paraburkholderia_fungorum_MAG_01_testmultiplegenomes (TheMEMOLab/SalmonMicrobialGenomeAtlas_SMGA), a genome-scale metabolic model of Paraburkholderia fungorum. It holds 5 reactions and 4 genes.

1. 8-amino-7-oxononanoate synthase (AOXSr), EC 2.3.1.47
   L-alanine + H+ + Pimeloyl-CoA <=> 8-Amino-7-oxononanoate + CO2 + CoA  (cytosol)
   Genes: Paraburkholderia_fungorum_MAG_01__testmultiplegenomes.RAST.CDS.5

2. adenosylmethionine-8-amino-7-oxononanoate transaminase (AMAOTr), EC 2.6.1.62
   8-Amino-7-oxononanoate + S-Adenosyl-L-methionine <=> S-Adenosyl-4-methylthio-2-oxobutanoate + 7,8-Diaminononanoate  (cytosol)
   Genes: Paraburkholderia_fungorum_MAG_01__testmultiplegenomes.RAST.CDS.4

3. dethiobiotin synthase (DBTS), EC 6.3.3.3
   ATP + CO2 + 7,8-Diaminononanoate => ADP + Dethiobiotin + 3 H+ + phosphate  (cytosol)
   Genes: Paraburkholderia_fungorum_MAG_01__testmultiplegenomes.RAST.CDS.6

4. biotin-[acetyl-CoA-carboxylase] ligase, irreversible (BACCLi)
   Biotinyl-5-AMP + Diphosphate => ATP + Biotin + H+  (cytosol)
   Genes: Paraburkholderia_fungorum_MAG_01__testmultiplegenomes.RAST.CDS.2421

5. Holocarboxylase Synthestase (Biotin Protein Ligase) (BTNPL)
   Apocarboxylase (Lys residue) + Biotinyl-5-AMP => AMP + Holocarboxylase (biotin covalent bound to Lys residue of apoC) + H+  (cytosol)
   Genes: Paraburkholderia_fungorum_MAG_01__testmultiplegenomes.RAST.CDS.2421